One subsystem of KBase model GCF_000968135.1, a genome-scale metabolic model of Magnetospira sp. QH-2: 7 reactions and 7 genes.
The model file names no subsystems; reactions are grouped by the subsystem or pathway that their identifiers have in BiGG, VMH, KEGG or MetaCyc, so a group may be only a fragment of its pathway.

1. D-Fructose 1-phosphate D-glyceraldehyde-3-phosphate-lyase, EC 4.1.2.13
   D-fructose-1-phosphate ⇌ Glycerone-phosphate + D-Glyceraldehyde  (cytosol)
   Genes: MGMAQ_RS08845

2. GDP-L-fucose:NADP+ 4-oxidoreductase (3,5-epimerizing), EC 1.1.1.271
   NADP + GDP-L-fucose ⇌ NADPH + H+ + GDP-4-dehydro-D-rhamnose  (cytosol)
   Genes: MGMAQ_RS05550

3. D-Glucitol:NAD+ 2-oxidoreductase, EC 1.1.1.124, 1.1.1.138, 1.1.1.14
   NAD + Sorbitol ⇌ NADH + H+ + D-Fructose  (cytosol)
   Genes: MGMAQ_RS00815

4. D-Mannitol:NAD+ 2-oxidoreductase, EC 1.1.1.11, 1.1.1.124, 1.1.1.138
   NAD + D-Mannitol ⇌ NADH + H+ + D-Fructose  (cytosol)
   Genes: MGMAQ_RS00810

5. D-Mannose 6-phosphate 1,6-phosphomutase, EC 5.4.2.8
   D-mannose-6-phosphate ⇌ D-Mannose1-phosphate  (cytosol)
   Genes: MGMAQ_RS04800

6. GDP:D-mannose-1-phosphate guanylyltransferase, EC 2.7.7.22
   GDP + D-Mannose1-phosphate ⇌ Phosphate + GDP-mannose  (cytosol)
   Genes: MGMAQ_RS04795

7. GDP-mannose 4,6-hydro-lyase (GDP-4-dehydro-6-deoxy-D-mannose-forming), EC 4.2.1.47
   GDP-mannose → H2O + GDP-4-dehydro-D-rhamnose  (cytosol)
   Genes: MGMAQ_RS05525

Genes: MGMAQ_RS05525, MGMAQ_RS08845, MGMAQ_RS04795, MGMAQ_RS05550, MGMAQ_RS00815, MGMAQ_RS00810, MGMAQ_RS04800

Subsystem: Fructose and mannose metabolism